Nitrogen metabolism - Sphingosinicella microcystinivorans
KEGG pathway smic00910
Organism: Sphingosinicella microcystinivorans (Prokaryotes > Bacteria > Alphaproteobacteria > Sphingosinicella)
Projected from a reference pathway through KEGG orthologs, so not all of it need apply to this organism.
Class: Metabolism > Energy metabolism

[Dissimilatory nitrate reduction, nitrate => ammonia (module M00530, partly present)]
1) Nitrate => Nitrite. Nitrite + Acceptor + H2O <=> Nitrate + Reduced acceptor (R00798, EC 1.7.99.-). Catalysed by nitrate reductase / nitrite oxidoreductase, alpha subunit: narG (SmB9_37830); nitrate reductase / nitrite oxidoreductase, beta subunit: narH (SmB9_37840); nitrate reductase gamma subunit: narI (SmB9_37860). Alternatively: Nitrate + Hydroquinone <=> Nitrite + Quinone + H2O (R09497, EC 1.7.5.1). Catalysed by nitrate reductase / nitrite oxidoreductase, alpha subunit: narG; nitrate reductase / nitrite oxidoreductase, beta subunit: narH; nitrate reductase gamma subunit: narI.
2) Nitrite => Ammonia. Reaction R00787 or R05712. No gene is listed for this step.

[Further reactions]
- Ammonia => L-Glutamine. ATP + L-Glutamate + Ammonia <=> ADP + Orthophosphate + L-Glutamine (R00253, EC 6.3.1.2). Catalysed by glutamine synthetase: SmB9_29940, glnA3_2 (SmB9_29970), glnA3_1 (SmB9_23820).
- L-Glutamate <=> Ammonia. L-Glutamate + NAD+ + H2O <=> 2-Oxoglutarate + Ammonia + NADH + H+ (R00243, EC 1.4.1.2). Catalysed by glutamate dehydrogenase: SmB9_01480.
- L-Glutamate <=> Ammonia. L-Glutamate + NADP+ + H2O <=> 2-Oxoglutarate + Ammonia + NADPH + H+ (R00248, EC 1.4.1.13). Catalysed by glutamate synthase (NADPH) large chain: SmB9_01450; glutamate synthase (NADPH) small chain: gltD (SmB9_01430).
- L-Glutamine => L-Glutamate. 2 L-Glutamate + NADP+ <=> L-Glutamine + 2-Oxoglutarate + NADPH + H+ (R00114, EC 1.4.1.13). Catalysed by glutamate synthase (NADPH) large chain: SmB9_01450; glutamate synthase (NADPH) small chain: gltD.
- CO2 => HCO3-. HCO3- + H+ <=> CO2 + H2O (R10092, EC 4.2.1.1). Catalysed by carbonic anhydrase: cynT (SmB9_26340).
- 2-Nitropropane => Nitrite. Ethylnitronate + Oxygen + Reduced FMN <=> Acetaldehyde + Nitrite + FMN + H2O (R00025, EC 1.13.12.16). Catalysed by nitronate monooxygenase: SmB9_10200, SmB9_27890, SmB9_31500.

[Other genes on the map]
- SmB9_37820: hypothetical protein [K02575]
